A KEGG organism pathway
Organism: Microcystis protocystis (Prokaryotes > Bacteria > Cyanobacteriota > Microcystis)
Derived from the reference map by orthology, which does not show that the pathway is active here.
Only part of this genome's gene assignments is listed here.

Reactions
* dTDP-glucose => dTDP-4-oxo-6-deoxy-D-glucose. dTDP-glucose <=> dTDP-4-oxo-6-deoxy-D-glucose + H2O (R06513, EC 4.2.1.46). Catalysed by dTDP-glucose 4,6-dehydratase: rfbB (ACQY1X_02090).
* UDP-N-acetyl-alpha-D-glucosamine <=> UDP-N-acetyl-D-mannosamine (R00420, EC 5.1.3.14). Catalysed by UDP-N-acetylglucosamine 2-epimerase (non-hydrolysing): wecB (ACQY1X_22655).
* N-Acetyl-alpha-D-glucosamine 1-phosphate => UDP-N-acetyl-alpha-D-glucosamine. UTP + N-Acetyl-alpha-D-glucosamine 1-phosphate <=> Diphosphate + UDP-N-acetyl-alpha-D-glucosamine (R00416, EC 2.7.7.23). Catalysed by bifunctional UDP-N-acetylglucosamine pyrophosphorylase / glucosamine-1-phosphate N-acetyltransferase: glmU (ACQY1X_05390).

Name of this pathway: O-Antigen nucleotide sugar biosynthesis - Microcystis protocystis
KEGG pathway mprc00541
Class: Metabolism > Glycan biosynthesis and metabolism

Modules complete in this genome
* dTDP-L-Rha biosynthesis, Glc-1P => dTDP-L-Rha (M00793)
